Organism: Acidiphilium cryptum JF-5. Proteins placed by automatic annotation (unreviewed entries).

Sub-pathway: phenylpyruvate from prephenate
Step 1 of 1: prephenate dehydratase (EC 4.2.1.51). Genes: Acry_0642 (A5FW81)
  prephenate + H(+) = 3-phenylpyruvate + CO2 + H2O [RHEA:21648]

Pathway: L-phenylalanine biosynthesis (amino-acid biosynthesis) in Acidiphilium cryptum JF-5.
